# Fatty acid degradation - Gadus morhua (Atlantic cod)
KEGG pathway gmh00071
Organism: Gadus morhua (Atlantic cod) (Eukaryotes > Animals > Fishes > other Teleostei)
The steps and any description are KEGG's general ones. This genome's genes are matched to them by orthology.
Class: Metabolism > Lipid metabolism

## beta-Oxidation (module M00087, complete in this genome)
1. Palmitoyl-CoA => trans-Hexadec-2-enoyl-CoA. Palmitoyl-CoA + FAD <=> trans-Hexadec-2-enoyl-CoA + FADH2 (R01279, EC 1.3.3.6, 1.3.8.7, 1.3.8.9). Catalysed by acyl-CoA oxidase: acox3 (115529393), acox1 (115540773); acyl-CoA dehydrogenase: acadm (115549069); very long chain acyl-CoA dehydrogenase: acadvl (115529781).
2. trans-Hexadec-2-enoyl-CoA <=> (S)-3-Hydroxyhexadecanoyl-CoA. (S)-3-Hydroxyhexadecanoyl-CoA <=> trans-Hexadec-2-enoyl-CoA + H2O (R04738, EC 4.2.1.17). Catalysed by enoyl-CoA hydratase: echs1 (115560409); enoyl-CoA hydratase / 3-hydroxyacyl-CoA dehydrogenase / 3,2-trans-enoyl-CoA isomerase: ehhadh (115533260); enoyl-CoA hydratase / long-chain 3-hydroxyacyl-CoA dehydrogenase: hadhab (115543416).
3. (S)-3-Hydroxyhexadecanoyl-CoA <=> 3-Oxopalmitoyl-CoA. (S)-3-Hydroxyhexadecanoyl-CoA + NAD+ <=> 3-Oxopalmitoyl-CoA + NADH + H+ (R04737, EC 1.1.1.211, 1.1.1.35). Catalysed by 3-hydroxyacyl-CoA dehydrogenase: hadh (115540170); enoyl-CoA hydratase / 3-hydroxyacyl-CoA dehydrogenase / 3,2-trans-enoyl-CoA isomerase: ehhadh; enoyl-CoA hydratase / long-chain 3-hydroxyacyl-CoA dehydrogenase: hadhab.
4. 3-Oxopalmitoyl-CoA <=> Tetradecanoyl-CoA + Acetyl-CoA. Tetradecanoyl-CoA + Acetyl-CoA <=> CoA + 3-Oxopalmitoyl-CoA (R03991, EC 2.3.1.16). Catalysed by acetyl-CoA acyltransferase 2: acaa2 (115545639); acetyl-CoA acyltransferase: hadhb (115534529); acetyl-CoA acyltransferase 1: acaa1 (115537399).
5. Tetradecanoyl-CoA => trans-Tetradec-2-enoyl-CoA. Tetradecanoyl-CoA + FAD <=> trans-Tetradec-2-enoyl-CoA + FADH2 (R03990, EC 1.3.3.6, 1.3.8.7, 1.3.8.9). Catalysed by acyl-CoA oxidase: acox3, acox1; acyl-CoA dehydrogenase: acadm; very long chain acyl-CoA dehydrogenase: acadvl.
6. trans-Tetradec-2-enoyl-CoA <=> (S)-3-Hydroxytetradecanoyl-CoA. (S)-3-Hydroxytetradecanoyl-CoA <=> trans-Tetradec-2-enoyl-CoA + H2O (R04740, EC 4.2.1.17). Catalysed by enoyl-CoA hydratase: echs1; enoyl-CoA hydratase / 3-hydroxyacyl-CoA dehydrogenase / 3,2-trans-enoyl-CoA isomerase: ehhadh; enoyl-CoA hydratase / long-chain 3-hydroxyacyl-CoA dehydrogenase: hadhab.
7. (S)-3-Hydroxytetradecanoyl-CoA <=> 3-Oxotetradecanoyl-CoA. (S)-3-Hydroxytetradecanoyl-CoA + NAD+ <=> 3-Oxotetradecanoyl-CoA + NADH (R04739, EC 1.1.1.211, 1.1.1.35). Catalysed by 3-hydroxyacyl-CoA dehydrogenase: hadh; enoyl-CoA hydratase / 3-hydroxyacyl-CoA dehydrogenase / 3,2-trans-enoyl-CoA isomerase: ehhadh; enoyl-CoA hydratase / long-chain 3-hydroxyacyl-CoA dehydrogenase: hadhab.
8. 3-Oxotetradecanoyl-CoA <=> Lauroyl-CoA + Acetyl-CoA. Lauroyl-CoA + Acetyl-CoA <=> CoA + 3-Oxotetradecanoyl-CoA (R03858, EC 2.3.1.16). Catalysed by acetyl-CoA acyltransferase 2: acaa2; acetyl-CoA acyltransferase: hadhb; acetyl-CoA acyltransferase 1: acaa1.
9. Lauroyl-CoA => 2-trans-Dodecenoyl-CoA. Lauroyl-CoA + FAD <=> 2-trans-Dodecenoyl-CoA + FADH2 (R03857, EC 1.3.3.6, 1.3.8.7). Catalysed by acyl-CoA oxidase: acox3, acox1; acyl-CoA dehydrogenase: acadm.
10. 2-trans-Dodecenoyl-CoA <=> (S)-3-Hydroxydodecanoyl-CoA. (S)-3-Hydroxydodecanoyl-CoA <=> 2-trans-Dodecenoyl-CoA + H2O (R04170, EC 4.2.1.17). Catalysed by enoyl-CoA hydratase: echs1; enoyl-CoA hydratase / 3-hydroxyacyl-CoA dehydrogenase / 3,2-trans-enoyl-CoA isomerase: ehhadh; enoyl-CoA hydratase / long-chain 3-hydroxyacyl-CoA dehydrogenase: hadhab.
11. (S)-3-Hydroxydodecanoyl-CoA <=> 3-Oxododecanoyl-CoA. (S)-3-Hydroxydodecanoyl-CoA + NAD+ <=> 3-Oxododecanoyl-CoA + NADH + H+ (R04741, EC 1.1.1.211, 1.1.1.35). Catalysed by 3-hydroxyacyl-CoA dehydrogenase: hadh; enoyl-CoA hydratase / 3-hydroxyacyl-CoA dehydrogenase / 3,2-trans-enoyl-CoA isomerase: ehhadh; enoyl-CoA hydratase / long-chain 3-hydroxyacyl-CoA dehydrogenase: hadhab.
12. 3-Oxododecanoyl-CoA <=> Decanoyl-CoA + Acetyl-CoA. Decanoyl-CoA + Acetyl-CoA <=> CoA + 3-Oxododecanoyl-CoA (R04742, EC 2.3.1.16). Catalysed by acetyl-CoA acyltransferase 2: acaa2; acetyl-CoA acyltransferase: hadhb; acetyl-CoA acyltransferase 1: acaa1.
13. Decanoyl-CoA => trans-Dec-2-enoyl-CoA. Decanoyl-CoA + FAD <=> trans-Dec-2-enoyl-CoA + FADH2 (R04754, EC 1.3.3.6, 1.3.8.7). Catalysed by acyl-CoA oxidase: acox3, acox1; acyl-CoA dehydrogenase: acadm.
14. trans-Dec-2-enoyl-CoA <=> (S)-Hydroxydecanoyl-CoA. (S)-Hydroxydecanoyl-CoA <=> trans-Dec-2-enoyl-CoA + H2O (R04744, EC 4.2.1.17). Catalysed by enoyl-CoA hydratase: echs1; enoyl-CoA hydratase / 3-hydroxyacyl-CoA dehydrogenase / 3,2-trans-enoyl-CoA isomerase: ehhadh; enoyl-CoA hydratase / long-chain 3-hydroxyacyl-CoA dehydrogenase: hadhab.
15. (S)-Hydroxydecanoyl-CoA <=> 3-Oxodecanoyl-CoA. (S)-Hydroxydecanoyl-CoA + NAD+ <=> 3-Oxodecanoyl-CoA + NADH + H+ (R04743, EC 1.1.1.211, 1.1.1.35). Catalysed by 3-hydroxyacyl-CoA dehydrogenase: hadh; enoyl-CoA hydratase / 3-hydroxyacyl-CoA dehydrogenase / 3,2-trans-enoyl-CoA isomerase: ehhadh; enoyl-CoA hydratase / long-chain 3-hydroxyacyl-CoA dehydrogenase: hadhab.
16. 3-Oxodecanoyl-CoA <=> Octanoyl-CoA + Acetyl-CoA. Octanoyl-CoA + Acetyl-CoA <=> CoA + 3-Oxodecanoyl-CoA (R03778, EC 2.3.1.16). Catalysed by acetyl-CoA acyltransferase 2: acaa2; acetyl-CoA acyltransferase: hadhb; acetyl-CoA acyltransferase 1: acaa1.
17. Octanoyl-CoA => trans-Oct-2-enoyl-CoA. Octanoyl-CoA + FAD <=> trans-Oct-2-enoyl-CoA + FADH2 (R03777, EC 1.3.3.6, 1.3.8.7). Catalysed by acyl-CoA oxidase: acox3, acox1; acyl-CoA dehydrogenase: acadm.
18. trans-Oct-2-enoyl-CoA <=> (S)-3-Hydroxyoctanoyl-CoA. (S)-3-Hydroxyoctanoyl-CoA <=> trans-Oct-2-enoyl-CoA + H2O (R04746, EC 4.2.1.17). Catalysed by enoyl-CoA hydratase: echs1; enoyl-CoA hydratase / 3-hydroxyacyl-CoA dehydrogenase / 3,2-trans-enoyl-CoA isomerase: ehhadh; enoyl-CoA hydratase / long-chain 3-hydroxyacyl-CoA dehydrogenase: hadhab.
19. (S)-3-Hydroxyoctanoyl-CoA <=> 3-Oxooctanoyl-CoA. (S)-3-Hydroxyoctanoyl-CoA + NAD+ <=> 3-Oxooctanoyl-CoA + NADH + H+ (R04745, EC 1.1.1.211, 1.1.1.35). Catalysed by 3-hydroxyacyl-CoA dehydrogenase: hadh; enoyl-CoA hydratase / 3-hydroxyacyl-CoA dehydrogenase / 3,2-trans-enoyl-CoA isomerase: ehhadh; enoyl-CoA hydratase / long-chain 3-hydroxyacyl-CoA dehydrogenase: hadhab.
20. 3-Oxooctanoyl-CoA <=> Hexanoyl-CoA + Acetyl-CoA. Hexanoyl-CoA + Acetyl-CoA <=> CoA + 3-Oxooctanoyl-CoA (R04747, EC 2.3.1.16). Catalysed by acetyl-CoA acyltransferase 2: acaa2; acetyl-CoA acyltransferase: hadhb; acetyl-CoA acyltransferase 1: acaa1.
21. Hexanoyl-CoA => trans-Hex-2-enoyl-CoA. Hexanoyl-CoA + FAD <=> trans-Hex-2-enoyl-CoA + FADH2 (R04751, EC 1.3.3.6, 1.3.8.1, 1.3.8.5, 1.3.8.7). Catalysed by acyl-CoA oxidase: acox3, acox1; butyryl-CoA dehydrogenase: acads (115531828); acyl-CoA dehydrogenase: acadm; short-chain 2-methylacyl-CoA dehydrogenase: acadsb (115531187).
22. trans-Hex-2-enoyl-CoA <=> (S)-Hydroxyhexanoyl-CoA. (S)-Hydroxyhexanoyl-CoA <=> trans-Hex-2-enoyl-CoA + H2O (R04749, EC 4.2.1.17). Catalysed by enoyl-CoA hydratase: echs1; enoyl-CoA hydratase / 3-hydroxyacyl-CoA dehydrogenase / 3,2-trans-enoyl-CoA isomerase: ehhadh; enoyl-CoA hydratase / long-chain 3-hydroxyacyl-CoA dehydrogenase: hadhab.
23. (S)-Hydroxyhexanoyl-CoA <=> 3-Oxohexanoyl-CoA. (S)-Hydroxyhexanoyl-CoA + NAD+ <=> 3-Oxohexanoyl-CoA + NADH + H+ (R04748, EC 1.1.1.211, 1.1.1.35). Catalysed by 3-hydroxyacyl-CoA dehydrogenase: hadh; enoyl-CoA hydratase / 3-hydroxyacyl-CoA dehydrogenase / 3,2-trans-enoyl-CoA isomerase: ehhadh; enoyl-CoA hydratase / long-chain 3-hydroxyacyl-CoA dehydrogenase: hadhab.
24. 3-Oxohexanoyl-CoA <=> Butanoyl-CoA + Acetyl-CoA. Acetyl-CoA + Butanoyl-CoA <=> CoA + 3-Oxohexanoyl-CoA (R01177, EC 2.3.1.16, 2.3.1.9). Catalysed by acetyl-CoA C-acetyltransferase: acat2 (115534043), acat1 (115547831); acetyl-CoA acyltransferase 2: acaa2; acetyl-CoA acyltransferase: hadhb; acetyl-CoA acyltransferase 1: acaa1.
25. Butanoyl-CoA => Crotonoyl-CoA. Butanoyl-CoA + FAD <=> FADH2 + Crotonoyl-CoA (R01175, EC 1.3.3.6, 1.3.8.1, 1.3.8.7). Catalysed by acyl-CoA oxidase: acox3, acox1; butyryl-CoA dehydrogenase: acads; acyl-CoA dehydrogenase: acadm; short-chain 2-methylacyl-CoA dehydrogenase: acadsb.
26. Crotonoyl-CoA <=> (S)-3-Hydroxybutanoyl-CoA. (S)-3-Hydroxybutanoyl-CoA <=> Crotonoyl-CoA + H2O (R03026, EC 4.2.1.17). Catalysed by enoyl-CoA hydratase: echs1; enoyl-CoA hydratase / 3-hydroxyacyl-CoA dehydrogenase / 3,2-trans-enoyl-CoA isomerase: ehhadh; enoyl-CoA hydratase / long-chain 3-hydroxyacyl-CoA dehydrogenase: hadhab.
27. (S)-3-Hydroxybutanoyl-CoA <=> Acetoacetyl-CoA. (S)-3-Hydroxybutanoyl-CoA + NAD+ <=> Acetoacetyl-CoA + NADH + H+ (R01975, EC 1.1.1.35). Catalysed by 3-hydroxyacyl-CoA dehydrogenase: hadh; enoyl-CoA hydratase / 3-hydroxyacyl-CoA dehydrogenase / 3,2-trans-enoyl-CoA isomerase: ehhadh.
28. Acetoacetyl-CoA <=> Acetyl-CoA. 2 Acetyl-CoA <=> CoA + Acetoacetyl-CoA (R00238, EC 2.3.1.16, 2.3.1.9). Catalysed by acetyl-CoA C-acetyltransferase: acat2, acat1; acetyl-CoA acyltransferase 2: acaa2; acetyl-CoA acyltransferase: hadhb; acetyl-CoA acyltransferase 1: acaa1.

## Further reactions
* Hexadecanoic acid <=> Palmitoyl-CoA. ATP + Hexadecanoic acid + CoA <=> AMP + Palmitoyl-CoA + Diphosphate (R01280, EC 6.2.1.3). Catalysed by long-chain-fatty-acid---CoA ligase: acsl5 (115531619); long-chain-fatty-acid---CoA ligase: 115554040, acsbg2 (115556205).
* L-Palmitoylcarnitine => Palmitoyl-CoA. Palmitoyl-CoA + L-Carnitine <=> CoA + L-Palmitoylcarnitine (R01923, EC 2.3.1.21). Catalysed by carnitine O-palmitoyltransferase 2: cpt2 (115555428).
* Glutaryl-CoA => Crotonoyl-CoA. Glutaryl-CoA + FAD <=> FADH2 + Crotonoyl-CoA + CO2 (R02487, EC 1.3.8.6). Catalysed by glutaryl-CoA dehydrogenase: gcdhb (115533358).
* cis,cis-3,6-Dodecadienoyl-CoA <=> trans,cis-Lauro-2,6-dienoyl-CoA (R04756, EC 5.3.3.8). Catalysed by enoyl-CoA hydratase / 3-hydroxyacyl-CoA dehydrogenase / 3,2-trans-enoyl-CoA isomerase: ehhadh.
* Primary alcohol <=> Aldehyde. Primary alcohol + NAD+ <=> Aldehyde + NADH + H+ (R00623, EC 1.1.1.1). Catalysed by S-(hydroxymethyl)glutathione dehydrogenase / alcohol dehydrogenase: 115543781.
* Aldehyde <=> Fatty acid. Aldehyde + NAD+ + H2O <=> Fatty acid + NADH + H+ (R00631, EC 1.2.1.3). Catalysed by aldehyde dehydrogenase family 9 member A1: aldh9a1b (115549678), aldh9a1a.1 (115555758); aldehyde dehydrogenase family 7 member A1: aldh7a1 (115541669).
* Fatty acid => omega-Hydroxy fatty acid. Fatty acid + Oxygen + [Reduced NADPH---hemoprotein reductase] <=> omega-Hydroxy fatty acid + [Oxidized NADPH---hemoprotein reductase] + H2O (R01348, EC 1.14.14.80). Catalysed by long-chain fatty acid omega-monooxygenase: cyp2u1 (115540167).

## Modules complete in this genome
* beta-Oxidation, acyl-CoA synthesis (M00086)
* beta-Oxidation (M00087)
